RNA processing > pre-mRNA splicing > U12-type-intron-specific minor spliceosome > U11/U12 small nuclear ribonucleoprotein particle (snRNP) > RNA chaperone (U11/U12-31K)
Citrus clementina, MapMan bin assignment (PLAZA 5.0)

Identifier: 16.2.4.2.3
Parent bin: RNA processing > pre-mRNA splicing > U12-type-intron-specific minor spliceosome > U11/U12 small nuclear ribonucleoprotein particle (snRNP)

Genes assigned to this bin (1):
- LOC18045643 (U11/U12 small nuclear ribonucleoprotein 31 kDa protein)
